Polypeptide chain elongation in Reichenbachiella agariperforans

Class: Protein biosynthesis. Proteins placed by automatic annotation (unreviewed entries).

Other members. Genes: efp (SAMN04488028_11074, A0A1M6W0M3)
